MapMan bin: Cell wall organisation > lignin
Species: Vaccinium macrocarpon
Database: MapMan bin assignment (PLAZA 5.0)
Identifier: 21.6
Parent bin: Cell wall organisation
Child terms with annotated genes: Cell wall organisation > lignin > monolignol biosynthesis (22); Cell wall organisation > lignin > monolignol conjugation and polymerization (9); Cell wall organisation > lignin > monolignol glycosylation and deglycosylation (1)

Cell wall organisation > lignin > monolignol biosynthesis (22):
- vmacro09364
- vmacro10820
- vmacro09840
- vmacro02002
- vmacro18951
- vmacro13126
- vmacro16857
- vmacro21903
- vmacro02057
- vmacro16856
- vmacro10819
- vmacro04647
- vmacro06013
- vmacro15548
- vmacro06695
- vmacro00059
- vmacro19066
- vmacro09363
- vmacro19049
- vmacro19515
- vmacro09366
- vmacro10164

Cell wall organisation > lignin > monolignol conjugation and polymerization (9):
vmacro20170, vmacro14578, vmacro17723, vmacro20172, vmacro06999, vmacro14579, vmacro20238, vmacro08600, vmacro04305

Cell wall organisation > lignin > monolignol glycosylation and deglycosylation (1):
- vmacro11827
